Organism: Anthoceros agrestis
Source: MapMan bin assignment (PLAZA 5.0)

Genes assigned to this bin (1):
- AagrBONN_evm.TU.Sc2ySwM_228.567

MapMan bin: Cell cycle organisation > mitosis and meiosis > meiotic recombination > meiotic double strand break initiation > meiotic topoisomerase-VI complex > accessory component RHL1
Identifier: 13.3.5.2.1.4
Parent bin: Cell cycle organisation > mitosis and meiosis > meiotic recombination > meiotic double strand break initiation > meiotic topoisomerase-VI complex
